Organism: Streptomyces viridochromogenes DSM 40736. Proteins placed by automatic annotation (unreviewed entries).

Sub-pathway: FAD from FMN
Step 1 of 1: FAD synthase (EC 2.7.7.2); riboflavin kinase (EC 2.7.1.26). Genes: SSQG_05758 (D9WY28)
  FMN + ATP + H(+) = FAD + diphosphate [RHEA:17237]
  riboflavin + ATP = FMN + ADP + H(+) [RHEA:14357]

Pathway: FAD biosynthesis (cofactor biosynthesis) in Streptomyces viridochromogenes DSM 40736.
